Protein biosynthesis > organelle machinery
Trifolium pratense, MapMan bin assignment (PLAZA 5.0)

Identifier: 17.7
Parent bin: Protein biosynthesis
Child terms with annotated genes: Protein biosynthesis > organelle machinery > mitochondrial ribosome (66); Protein biosynthesis > organelle machinery > plastidial ribosome (46); Protein biosynthesis > organelle machinery > translation initiation (7); Protein biosynthesis > organelle machinery > translation elongation (12); Protein biosynthesis > organelle machinery > translation termination (8); Protein biosynthesis > organelle machinery > peptide deformylation (4)

Protein biosynthesis > organelle machinery > mitochondrial ribosome (66):
- TPR.G21017
- TPR.G20554
- TPR.G18850
- TPR.G4101
- TPR.G3936
- TPR.G6029
- TPR.G33266
- TPR.G26049
- TPR.G37990
- TPR.G21379
- TPR.G20538
- TPR.G34683
- TPR.G29521
- TPR.G15673
- TPR.G37431
- TPR.G37110
- TPR.G37238
- TPR.G37402
- TPR.G7638
- TPR.G28435
- TPR.G1610
- TPR.G11771
- TPR.G40166
- TPR.G34143
- TPR.G13431
- TPR.G17173
- TPR.G37524
- TPR.G1800
- TPR.G22469
- TPR.G34646
- TPR.G4738
- TPR.G30742
- TPR.G21534
- TPR.G11285
- TPR.G8034
- TPR.G1934
- TPR.G30221
- TPR.G29918
- TPR.G17855
- TPR.G10463
- TPR.G13465
- TPR.G24523
- TPR.G2257
- TPR.G8028
- TPR.G29720
- TPR.G6374
- TPR.G34443
- TPR.G5271
- TPR.G26498
- TPR.G6292
- TPR.G37795
- TPR.G10222
- TPR.G18252
- TPR.G1451
- TPR.G34817
- TPR.G20968
- TPR.G31501
- TPR.G38327
- TPR.G7933
- TPR.G38482
- TPR.G13813
- TPR.G10852
- TPR.G29154
- TPR.G31549
- TPR.G27292
- TPR.G25660

Protein biosynthesis > organelle machinery > plastidial ribosome (46):
- TPR.G33623
- TPR.G22296
- TPR.G16476
- TPR.G27369
- TPR.G37110
- TPR.G13826
- TPR.G37524
- TPR.G37258
- TPR.G30166
- TPR.G36823
- TPR.G36832
- TPR.G15769
- TPR.G33541
- TPR.G1544
- TPR.G132
- TPR.G29521
- TPR.G22135
- TPR.G8169
- TPR.G32182
- TPR.G32792
- TPR.G18808
- TPR.G17682
- TPR.G6297
- TPR.G30737
- TPR.G21327
- TPR.G862
- TPR.G12168
- TPR.G12407
- TPR.G27972
- TPR.G18013
- TPR.G33123
- TPR.G3837
- TPR.G10105
- TPR.G9923
- TPR.G13351
- TPR.G38327
- TPR.G28172
- TPR.G16335
- TPR.G11659
- TPR.G38511
- TPR.G34467
- TPR.G20152
- TPR.G3401
- TPR.G28278
- TPR.G24835
- TPR.G33054

Protein biosynthesis > organelle machinery > translation initiation (7):
- TPR.G27161
- TPR.G29977
- TPR.G39011
- TPR.G25248
- TPR.G40092
- TPR.G2470
- TPR.G33212

Protein biosynthesis > organelle machinery > translation elongation (12):
TPR.G27430 TPR.G28920 TPR.G14131 TPR.G32801 TPR.G19319 TPR.G18025 TPR.G34916 TPR.G37631 TPR.G25667 TPR.G20318 TPR.G39063 TPR.G28717

Protein biosynthesis > organelle machinery > translation termination (8):
TPR.G9128 TPR.G32008 TPR.G2425 TPR.G1660 TPR.G22512 TPR.G9284 TPR.G19649 TPR.G17084

Protein biosynthesis > organelle machinery > peptide deformylation (4):
TPR.G16954 TPR.G37193 TPR.G9075 TPR.G38663
